Protoporphyrin-IX biosynthesis in Mus musculus

Class: Porphyrin-containing compound metabolism. Proteins placed by automatic annotation (unreviewed entries).

Sub-pathway: 5-aminolevulinate from glycine
Step 1 of 1: 5-aminolevulinate synthase (EC 2.3.1.37). Genes: Alas2 (A2AFM0), Alas1 (Q3V0B2)
  succinyl-CoA + glycine + H(+) = 5-aminolevulinate + CO2 + CoA [RHEA:12921]

Sub-pathway: coproporphyrinogen-III from 5-aminolevulinate
Step 1 of 4: porphobilinogen synthase (EC 4.2.1.24). Genes: Alad (O89061)
  2 5-aminolevulinate = porphobilinogen + 2 H2O + H(+) [RHEA:24064]
Step 2 of 4: hydroxymethylbilane synthase (EC 2.5.1.61). Genes: Hmbs (Q3UBC6)
  4 porphobilinogen + H2O = hydroxymethylbilane + 4 NH4(+) [RHEA:13185]
Step 3 of 4: uroporphyrinogen-III synthase (EC 4.2.1.75). Genes: Uros (Q3TPL3)
  hydroxymethylbilane = uroporphyrinogen III + H2O [RHEA:18965]

Sub-pathway: protoporphyrinogen-IX from coproporphyrinogen-III (O2 route)
Step 1 of 1: coproporphyrinogen oxidase (EC 1.3.3.3). Genes: Cpox (Q3U029)
  coproporphyrinogen III + O2 + 2 H(+) = protoporphyrinogen IX + 2 CO2 + 2 H2O [RHEA:18257]

Sub-pathway: protoporphyrin-IX from protoporphyrinogen-IX
Step 1 of 1: protoporphyrinogen oxidase (EC 1.3.3.4). Genes: Ppox (Q3UQA3)
  protoporphyrinogen IX + 3 O2 = protoporphyrin IX + 3 H2O2 [RHEA:25576]

Not placed at a step:
Other members. Genes: Uros (F7DEI3), Hmbs (A0A1L1ST19)
